# Butanoate metabolism - Neopusillimonas aromaticivorans
KEGG pathway narm00650
Organism: Neopusillimonas aromaticivorans (Prokaryotes > Bacteria > Betaproteobacteria > Neopusillimonas)
Projected from a reference pathway through KEGG orthologs, so not all of it need apply to this organism.
Only part of this genome's gene assignments is listed here.
Class: Metabolism > Carbohydrate metabolism

[Reactions]
- (S)-3-Hydroxy-3-methylglutaryl-CoA => Acetoacetate + Acetyl-CoA. (S)-3-Hydroxy-3-methylglutaryl-CoA <=> Acetyl-CoA + Acetoacetate (R01360, EC 4.1.3.4). Catalysed by hydroxymethylglutaryl-CoA lyase: N7E01_08175.
- Succinate <=> Fumarate. Quinone + Succinate <=> Hydroquinone + Fumarate (R02164, EC 1.3.5.1). Catalysed by succinate dehydrogenase membrane anchor subunit: sdhD (N7E01_01685).
- Pyruvate => (S)-2-Acetolactate. (S)-2-Acetolactate + CO2 <=> 2 Pyruvate (R00226, EC 2.2.1.6). Catalysed by acetolactate synthase I/III small subunit: ilvN (N7E01_13005).
- Crotonoyl-CoA <=> (S)-3-Hydroxybutanoyl-CoA. (S)-3-Hydroxybutanoyl-CoA <=> Crotonoyl-CoA + H2O (R03026, EC 4.2.1.17). Catalysed by enoyl-CoA hydratase: N7E01_04975.
- (S)-3-Hydroxybutanoyl-CoA <=> Acetoacetyl-CoA. (S)-3-Hydroxybutanoyl-CoA + NADP+ <=> Acetoacetyl-CoA + NADPH + H+ (R01976, EC 1.1.1.157). Catalysed by 3-hydroxybutyryl-CoA dehydrogenase: N7E01_04905.
- (R)-3-Hydroxybutanoyl-CoA <=> Acetoacetyl-CoA. (R)-3-Hydroxybutanoyl-CoA + NADP+ <=> Acetoacetyl-CoA + NADPH + H+ (R01977, EC 1.1.1.36). Catalysed by acetoacetyl-CoA reductase: phbB (N7E01_13965).
